Organism: Sorghum bicolor

Inferred computationally, by protein orthology, from the curated rice pathway; names of forms and residue numbers follow that pathway's proteins.

Steps (the source gives no order; links and order are inferred where one step's product is used by another):

Reaction 1: Formation of partially active CDKA:CycD complex
Equation: LOC8068271 + CycD -> CDKA:CycD
Location: nucleoplasm
Where:
  CycD = any of LOC8056207, LOC8063883, LOC8063725, LOC8056911
  CDKA:CycD = complex of LOC8068271, CycD
Leads to: step 2, step 3

Reaction 2: Formation of active Phospho-CDKA:CycD complex
Equation: CDKA:CycD + ATP -> Phospho-CDKA:CycD + ADP
Location: nucleoplasm
Enzyme or catalyst: CAK:CycH-1, cyclin-dependent protein serine/threonine kinase activity (EC 2.7.11.22)
Where:
  Phospho-CDKA:CycD = complex of CycD, phospho-SORBI_3004G021000 (LOC8068271)
  phospho-SORBI_3004G021000 (LOC8068271): with phosphorylated residue
  CAK:CycH-1 = complex of Ghost homologue of CAK, LOC8060506

Reaction 3: Inactivation of CDKA:CycD complex by binding of CDK inhibitors
Equation: KRP + CDKA:CycD -> CDKA:CycD:KRP
Location: nucleoplasm
Where:
  KRP = any of LOC8078913, LOC8070496, LOC8080600
  CDKA:CycD:KRP = complex of KRP, CDKA:CycD

Members (9): LOC8056207, LOC8056911, LOC8060506, LOC8063725, LOC8063883, LOC8068271, LOC8070496, LOC8078913, LOC8080600

Name of the pathway: G1 phase
Plant Reactome R-SBI-9640760

Part of: Mitosis